2-dehydro-3-deoxy-D-gluconate degradation in Erwinia mallotivora

Class: Carbohydrate acid metabolism. Proteins placed by automatic annotation (unreviewed entries).

Sub-pathway: D-glyceraldehyde 3-phosphate and pyruvate from 2-dehydro-3-deoxy-D-gluconate
Step 2 of 2: 2-dehydro-3-deoxy-phosphogluconate aldolase (EC 4.1.2.14); 2-dehydro-3-deoxy-phosphogluconate/2-dehydro-3-deoxy-6-phosphogalactonate aldolase (EC 4.1.2.55). Genes: BG55_07250 (A0A014MDM1)
  2-dehydro-3-deoxy-6-phospho-D-gluconate = D-glyceraldehyde 3-phosphate + pyruvate [RHEA:17089]
